Protein modification > phosphorylation > CMGC protein kinase superfamily > CDK protein kinase families > protein kinase (CDKA)
Selaginella moellendorffii, MapMan bin assignment (PLAZA 5.0)

Identifier: 18.4.3.1.1
Parent bin: Protein modification > phosphorylation > CMGC protein kinase superfamily > CDK protein kinase families

Genes assigned to this bin (1):
- SMO367G0159
